Galactarate degradation in Dickeya poaceiphila

Class: Carbohydrate acid metabolism. Proteins placed by automatic annotation (unreviewed entries).

Sub-pathway: D-glycerate from galactarate
Step 1 of 3: galactarate dehydratase (EC 4.2.1.42). Genes: garD (Dpoa569_0000798, A0A5B8I377)
  galactarate = 5-dehydro-4-deoxy-D-glucarate + H2O [RHEA:16005]
Step 2 of 3: 2-dehydro-3-deoxyglucarate aldolase (EC 4.1.2.20). Genes: garL (Dpoa569_0000802, A0A5B8I190)
  5-dehydro-4-deoxy-D-glucarate = 2-hydroxy-3-oxopropanoate + pyruvate [RHEA:27726]
  2-dehydro-3-deoxy-D-glucarate = 2-hydroxy-3-oxopropanoate + pyruvate [RHEA:10268]
  D-glyceraldehyde + pyruvate = 2-dehydro-3-deoxy-L-galactonate [RHEA:80055]
Step 3 of 3: 2-hydroxy-3-oxopropionate reductase (EC 1.1.1.60). Genes: garR (Dpoa569_0000803, A0A5B8I326)
  (R)-glycerate + NADP(+) = 2-hydroxy-3-oxopropanoate + NADPH + H(+) [RHEA:18841]
  (R)-glycerate + NAD(+) = 2-hydroxy-3-oxopropanoate + NADH + H(+) [RHEA:18845]
